A KEGG organism pathway
Organism: Mycobacterium lepromatosis (Prokaryotes > Bacteria > Actinomycetota > Mycobacterium)
Projected from a reference pathway through KEGG orthologs, so not all of it need apply to this organism.

Reactions:
  Palmitoyl-CoA => Hexadecanoic acid. Palmitoyl-CoA + H2O <=> CoA + Hexadecanoic acid (R01274, EC 3.1.2.20). Catalysed by acyl-CoA thioesterase II: tesB (MLPF_1813).
  Octadecanoyl-[acyl-carrier protein] => Oleoyl-[acyl-carrier protein]. Octadecanoyl-[acyl-carrier protein] + 2 Reduced ferredoxin + Oxygen + 2 H+ <=> Oleoyl-[acyl-carrier protein] + 2 Oxidized ferredoxin + 2 H2O (R03370, EC 1.14.19.2). Catalysed by acyl-[acyl-carrier protein] desaturase: desA1 (MLPF_2966); acyl-[acyl-carrier protein] desaturase: desA2 (MLPF_3290).

Name of this pathway: Biosynthesis of unsaturated fatty acids - Mycobacterium lepromatosis
KEGG pathway mlm01040
Class: Metabolism > Lipid metabolism
